Organism: Nothobranchius furzeri. Proteins placed by automatic annotation (unreviewed entries).

Member: gluconokinase (EC 2.7.1.12). Genes: IDNK (A0A8C6MG28)
  D-gluconate + ATP = 6-phospho-D-gluconate + ADP + H(+) [RHEA:19433]

Pathway: D-gluconate degradation (carbohydrate acid metabolism) in Nothobranchius furzeri.
